Vesicle trafficking > endocytic trafficking > ESCRT-mediated sorting > ESCRT-I complex > component VPS28
Calamus simplicifolius, MapMan bin assignment (PLAZA 5.0)

Identifier: 22.4.1.1.2
Parent bin: Vesicle trafficking > endocytic trafficking > ESCRT-mediated sorting > ESCRT-I complex

Genes assigned to this bin (2):
- CALSI_Maker00002332
- CALSI_Maker00015618
